Pathway: Flagellar assembly - Streptomyces cathayae
KEGG pathway scay02040
Organism: Streptomyces cathayae (Prokaryotes > Bacteria > Actinomycetota > Streptomyces)
Genes are placed on KEGG's reference pathway by orthology. The organism may not use every step.
Only part of this genome's gene assignments is listed here.
Class: Cellular Processes > Cell motility

## Genes
whiG (PYS65_10415): RNA polymerase sigma factor FliA [K02405]
